Nucleotide excision repair - Schistosoma mansoni
KEGG pathway smm03420
Organism: Schistosoma mansoni (Eukaryotes > Animals > other Protostomes > Flatworms)
Projected from a reference pathway through KEGG orthologs, so not all of it need apply to this organism.
Class: Genetic Information Processing > Replication and repair

## Genes
* Smp_082850.1: putative cullin [K10609]
* Smp_175430: putative dna repair protein xp-E [K10610]
* Smp_021550: putative dna repair protein xp-C / rad4 [K10838]
* Smp_061920.1: putative uv excision repair protein rad23 [K10839]
* Smp_135910: excision repair helicase ercc-6-related [K10841]
* Smp_156670: putative dna-directed RNA polymerase II largest subunit [K03006; EC 2.7.7.6]
* Smp_130680: putative dna-directed rna polymerase II subunit [K03010; EC 2.7.7.6]
* Smp_099170: DNA-directed rna polymerase II subunit,putative [K03011]
* Smp_074230: putative dna-directed RNA polymerase II [K03012]
* Smp_126370: putative dna-directed RNA polymerase II [K03013]
* Smp_073570: putative DNA-directed rna polymerase subunit rpb6 [K03014]
* Smp_128840: putative dna-directed rna polymerase II 19 kD polypeptide rpb7 [K03015]
* Smp_006850: putative DNA-directed rna polymerase subunit rpb8 [K03016]
* Smp_067090: putative DNA-directed RNA polymerase II [K03017]
* Smp_008440: putative DNA-directed rna polymerase II, subunit n [K03007]
* Smp_132030: hypothetical protein [K03009]
* Smp_040710: putative dna-directed rna polymerase II 13.3 kD polypeptide [K03008]
* Smp_150040.1: putative cell division protein kinase [K02202; EC 2.7.11.22, 2.7.11.23]
* Smp_045750.1: putative cak assembly factor [K10842]
* Smp_165580: putative rad25/xp-B DNA repair helicase [K10843; EC 5.6.2.4]
* Smp_199100: DNA repair helicase rad3/xp-d, putative [K10844; EC 5.6.2.3]
* Smp_052760: putative tfiih basal transcription factor complex TTD-A subunit (General transcription factor IIH polypeptide 5) (TFB5 ortholog) [K10845]
* Smp_011980: hypothetical protein [K03141]
* Smp_136520: putative btf [K03142]
* Smp_082790: putative tfiih, polypeptide [K03144]
* Smp_123940: putative xp-G/rad2 DNA repair endonuclease family [K10846]
* Smp_010260: unnamed protein product [K10847]
* Smp_121800: putative replication factor A 1, rfa1 [K07466]
* Smp_080530: putative replication protein A [K10739]
* Smp_153770: putative dna repair endonuclease xp-f / mei-9 / rad1 [K10848; EC 3.1.-.-]
* Smp_022470: putative excision repair cross-complementing 1 ercc1 [K10849]
* Smp_087010: DNA polymerase delta catalytic subunit,putative [K02327; EC 2.7.7.7]
* Smp_076660: putative DNA polymerase delta small subunit [K02328]
* Smp_154930: putative pold3 protein [K03504]
* Smp_210940: putative dna polymerase epsilon, catalytic subunit [K02324; EC 2.7.7.7]
* Smp_124120: putative DNA polymerase epsilon subunit b [K02325; EC 2.7.7.7]
* Smp_198790: TATA-binding protein-associated phosphoprotein,putative [K02326; EC 2.7.7.7]
* Smp_046910: histone-like transcription factor ccaat-related [K03506; EC 2.7.7.7]
* Smp_046500.1: putative proliferating cell nuclear antigen [K04802]
* Smp_004020: putative chromosome transmission fidelity factor [K10754]
* Smp_096360: replication factor C / DNA polymerase III gamma-tau subunit, putative [K10755]
* Smp_140530: putative replication factor C / DNA polymerase III gamma-tau subunit [K10755]
* Smp_066260: putative replication factor C / DNA polymerase III gamma-tau subunit [K10756]
* Smp_050820: putative replication factor C / DNA polymerase III gamma-tau subunit [K10756]
